# Non-homologous end-joining - Leucobacter tenebrionis
KEGG pathway ltn03450
Organism: Leucobacter tenebrionis (Prokaryotes > Bacteria > Actinomycetota > Leucobacter)
The steps and any description are KEGG's general ones. This genome's genes are matched to them by orthology.
Class: Genetic Information Processing > Replication and repair

Genes:
* KVY00_14660: Ku protein [K10979]
* KVY00_14655: ATP-dependent DNA ligase [K01971; EC 6.5.1.1]
